Bifidobacterium animalis subsp. lactis AD011
============================================

Carbohydrate-active enzymes of this genome, by CAZy family (locus or protein name [GenBank protein]).
Taxonomy ID: 442563
Lineage: cellular organisms; Bacteria; Bacillati; Actinomycetota; Actinomycetes; Bifidobacteriales; Bifidobacteriaceae; Bifidobacterium; Bifidobacterium animalis; Bifidobacterium animalis subsp. lactis
Glycoside Hydrolases (GH) in 37 proteins; GlycosylTransferases (GT) in 28 proteins; Carbohydrate Esterases (CE) in 5 proteins; Carbohydrate-Binding Modules (CBM) in 6 proteins

GH1
  BLA_0141 [ACL28444.1]
GH2
  BLA_0256 [ACL28558.1]
  BLA_0454 (LacZ) [ACL28753.1]
GH3
  BLA_0039 [ACL28343.1]
  BLA_0893 (BglX) [ACL29185.1]
  BLA_1021 [ACL29311.1]
GH5+CBM10
  BLA_0648 [ACL28941.1]
GH13
  BLA_0129 (ScrP) [ACL28432.1]
  BLA_0654 [ACL28947.1]
  BLA_0706 (AglA) [ACL28999.1]
  BLA_0903 (PulA) [ACL29195.1]
  BLA_0907 [ACL29199.1]
  BLA_0914 (AglA) (fragment) [ACL29206.1]
  BLA_1466 (AmY) [ACL29748.1]
  BLA_1517 (AgL) [ACL29799.1]
GH25
  BLA_0861 (LytC) [ACL29153.1]
  BLA_0862 (LytC) [ACL29154.1]
GH30
  BLA_0043 [ACL28346.1]
  BLA_0619 [ACL28912.1]
GH32
  BLA_0819 (CscA) [ACL29111.1]
GH36
  BLA_0881 [ACL29173.1]
  BLA_1519 [ACL29801.1]
  BLA_1524 (AgA) [ACL29806.1]
GH42
  BLA_0044 (BgA) [ACL28347.1]
  BLA_0462 [ACL28761.1]
GH43
  BLA_0486 [ACL28785.1]
GH43+CBM91
  BLA_1048 (XynB) [ACL29336.1]
  BLA_1051 [ACL29339.1]
GH51
  BLA_0055 (AbfA) [ACL28358.1]
GH77
  BLA_0353 (MalQ) [ACL28655.1]
  BLA_0908 (MalQ) [ACL29200.1]
GH94
  BLA_0623 (fragment) [ACL28916.1]
GH127
  BLA_1513 [ACL29795.1]
GHnc
  BLA_0575 [ACL28872.1]
GT1
  BLA_0603 (CpsF) (fragment) [ACL28900.1]
GT2
  BLA_0466 [ACL28765.1]
  BLA_0468 [ACL28767.1]
  BLA_0558 [ACL28857.1]
  BLA_0579 [ACL28876.1]
  BLA_0584 (Cps2F) [ACL28881.1]
  BLA_0587 [ACL28884.1]
  BLA_0589 (EpsQ) [ACL28886.1]
  BLA_0855 [ACL29147.1]
  BLA_0860 [ACL29152.1]
  BLA_0586 [ACL28883.1]
  BLA_0591 (RfbN) [ACL28888.1]
  BLA_0856 [ACL29148.1]
  BLA_0871 [ACL29163.1]
GT4
  BLA_0946 (PimA) [ACL29238.1]
  BLA_1143 [ACL29431.1]
  BLA_1345 [ACL29630.1]
  BLA_1404 (GlgA) [ACL29689.1]
GT28
  BLA_0776 (MurG) [ACL29068.1]
GT35
  BLA_0066 (GlgP) [ACL28369.1]
GT39
  BLA_0889 [ACL29181.1]
GT51
  BLA_0208 [ACL28510.1]
GT111
  BLA_0590 [ACL28887.1]
GT119
  BLA_0777 (FstW) [ACL29069.1]
  BLA_0078 (RodA) [ACL28381.1]
GT127
  BLA_0588 [ACL28885.1]
GTnc
  BLA_0592 (Cps1A) [ACL28889.1]
  BLA_1045 [ACL29333.1]
CE2
  BLA_0140 [ACL28443.1]
CE4
  BLA_0118 [ACL28421.1]
  BLA_0159 [ACL28461.1]
CE20
  BLA_1049 [ACL29337.1]
CEnc
  BLA_0444 (AxE) [ACL28745.1]
CBM48+GH13
  BLA_1488 (GlgX) [ACL29770.1]
  BLA_1505 (GlgB) [ACL29787.1]
  BLA_0356 (GlgX) [ACL28658.1]